Organism: Cryobacterium lactosi. Proteins placed by automatic annotation (unreviewed entries).

Sub-pathway: L-leucine from 3-methyl-2-oxobutanoate
Step 1 of 4: 2-isopropylmalate synthase (EC 2.3.3.13). Genes: leuA (E3T61_08440, A0A4R9BWV8)
  3-methyl-2-oxobutanoate + acetyl-CoA + H2O = (2S)-2-isopropylmalate + CoA + H(+) [RHEA:21524]
Step 2 of 4: 3-isopropylmalate dehydratase (EC 4.2.1.33). Genes: leuC (E3T61_06875, A0A4R9BW14), leuD (E3T61_06870, A0A4R9BX15)
  (2R,3S)-3-isopropylmalate = (2S)-2-isopropylmalate [RHEA:32287]
Step 3 of 4: 3-isopropylmalate dehydrogenase (EC 1.1.1.85). Genes: leuB (E3T61_13620, A0A4R9BNU7)
  (2R,3S)-3-isopropylmalate + NAD(+) = 4-methyl-2-oxopentanoate + CO2 + NADH [RHEA:32271]
Step 4 of 4: branched-chain-amino-acid transaminase (EC 2.6.1.42). Genes: E3T61_13625 (A0A4R9BP90)
  L-leucine + 2-oxoglutarate = 4-methyl-2-oxopentanoate + L-glutamate [RHEA:18321]
  L-valine + 2-oxoglutarate = 3-methyl-2-oxobutanoate + L-glutamate [RHEA:24813]
  L-isoleucine + 2-oxoglutarate = (S)-3-methyl-2-oxopentanoate + L-glutamate [RHEA:24801]

Pathway: L-leucine biosynthesis (amino-acid biosynthesis) in Cryobacterium lactosi.
